# Nicotinate and nicotinamide metabolism - Cedecea neteri SSMD04
KEGG pathway cnt00760
Organism: Cedecea neteri SSMD04 (Prokaryotes > Bacteria > Enterobacteria > Cedecea)
Derived from the reference map by orthology, which does not show that the pathway is active here.
Class: Metabolism > Metabolism of cofactors and vitamins

[NAD biosynthesis, aspartate => quinolinate => NAD (module M00115, complete in this genome)]
1) L-Aspartate => Iminoaspartate. L-Aspartate + Oxygen <=> Iminoaspartate + Hydrogen peroxide (R00481, EC 1.4.3.16). Catalysed by L-aspartate oxidase: JT31_17380. Alternatively: L-Aspartate + NAD+ <=> Iminoaspartate + NADH + H+ (R07410, EC 1.4.1.21). Catalysed by aspartate dehydrogenase: JT31_15900. Alternatively: L-Aspartate + NADP+ <=> Iminoaspartate + NADPH + H+ (R07407, EC 1.4.1.21). Catalysed by aspartate dehydrogenase: JT31_15900.
2) Iminoaspartate => Quinolinate. Quinolinate + 2 H2O + Orthophosphate <=> Iminoaspartate + Glycerone phosphate (R04292, EC 2.5.1.72). Catalysed by quinolinate synthase: JT31_06120.
3) Quinolinate => Nicotinate D-ribonucleotide. Nicotinate D-ribonucleotide + Diphosphate + CO2 <=> Quinolinate + 5-Phospho-alpha-D-ribose 1-diphosphate (R03348, EC 2.4.2.19). Catalysed by nicotinate-nucleotide pyrophosphorylase (carboxylating): JT31_08700.
4) Nicotinate D-ribonucleotide <=> Deamino-NAD+. ATP + Nicotinate D-ribonucleotide <=> Diphosphate + Deamino-NAD+ (R03005, EC 2.7.7.1, 2.7.7.18). Catalysed by nicotinate-nucleotide adenylyltransferase: JT31_06515; HTH-type transcriptional regulator, transcriptional repressor of NAD biosynthesis genes: JT31_09220.
5) Deamino-NAD+ => NAD+. ATP + Deamino-NAD+ + Ammonia <=> AMP + Diphosphate + NAD+ (R00189, EC 6.3.1.5). Catalysed by NAD+ synthase: nadE (JT31_03675).

[Further reactions]
Succinate semialdehyde => Succinate. Succinate semialdehyde + NAD+ + H2O <=> Succinate + NADH + H+ (R00713, EC 1.2.1.16, 1.2.1.24). Catalysed by succinate-semialdehyde dehydrogenase / glutarate-semialdehyde dehydrogenase: gabD (JT31_14595), gabD (JT31_16255); succinate-semialdehyde dehydrogenase: JT31_01405.
Succinate semialdehyde => Succinate. Succinate semialdehyde + NADP+ + H2O <=> Succinate + NADPH + H+ (R00714, EC 1.2.1.16, 1.2.1.79). Catalysed by succinate-semialdehyde dehydrogenase / glutarate-semialdehyde dehydrogenase: gabD; succinate-semialdehyde dehydrogenase: JT31_01405.
Nicotinate D-ribonucleotide <=> Nicotinate. Nicotinate D-ribonucleotide + Diphosphate + ADP + Orthophosphate <=> Nicotinate + 5-Phospho-alpha-D-ribose 1-diphosphate + ATP + H2O + H+ (R01724, EC 6.3.4.21). Catalysed by nicotinate phosphoribosyltransferase: JT31_05075.
Nicotinate D-ribonucleotide => Nicotinate D-ribonucleoside. Nicotinate D-ribonucleotide + H2O <=> Nicotinate D-ribonucleoside + Orthophosphate (R03346, EC 3.1.3.5). Catalysed by 5'-nucleotidase: JT31_06395; 5'/3'-nucleotidase: JT31_05895, surE (JT31_16715); 5'-nucleotidase / UDP-sugar diphosphatase: ushA (JT31_18245).
Nicotinate D-ribonucleoside <=> Nicotinate. Nicotinate D-ribonucleoside + Orthophosphate <=> Nicotinate + alpha-D-Ribose 1-phosphate + H+ (R02295, EC 2.4.2.1). Catalysed by purine-nucleoside phosphorylase: JT31_05460; purine-nucleoside phosphorylase: deoD (JT31_09250), deoD (JT31_20670).
Deamino-NAD+ => Nicotinate D-ribonucleotide. Deamino-NAD+ + H2O <=> AMP + Nicotinate D-ribonucleotide (R03004, EC 3.6.1.22, 3.6.1.9). Catalysed by NAD+ diphosphatase: nudC (JT31_11240); nucleoside triphosphate diphosphatase: mazG (JT31_16560).
Nicotinamide => Nicotinate. Nicotinamide + H2O <=> Nicotinate + Ammonia (R01268, EC 3.5.1.19). Catalysed by nicotinamidase/pyrazinamidase: JT31_03820.
NAD+ => Nicotinamide D-ribonucleotide. NAD+ + H2O <=> AMP + Nicotinamide D-ribonucleotide (R00103, EC 3.6.1.22, 3.6.1.9). Catalysed by NAD+ diphosphatase: nudC; nucleoside triphosphate diphosphatase: mazG.
Nicotinamide D-ribonucleotide <=> NAD+. ATP + Nicotinamide D-ribonucleotide <=> Diphosphate + NAD+ (R00137, EC 2.7.7.1, 2.7.7.18). Catalysed by nicotinate-nucleotide adenylyltransferase: JT31_06515; HTH-type transcriptional regulator, transcriptional repressor of NAD biosynthesis genes: JT31_09220.
NAD+ => NADP+. ATP + NAD+ <=> ADP + NADP+ (R00104, EC 2.7.1.23). Catalysed by NAD+ kinase: ppnK (JT31_17195).
NAD+ <=> NADP+. NADPH + NAD+ <=> NADP+ + NADH (R00112, EC 1.6.1.1). Catalysed by NAD(P) transhydrogenase: JT31_11850.
NAD+ => Nicotinamide. NAD+ + Histone N6-acetyl-L-lysine + H2O <=> Nicotinamide + Histone-L-lysine + O-Acetyl-ADP-ribose + H+ (R10633, EC 2.3.1.286). Catalysed by NAD-dependent protein deacetylase/lipoamidase: JT31_04135.
NAD+ => Nicotinamide. NAD+ + Protein N6-acetyl-L-lysine + H2O <=> Nicotinamide + Protein lysine + O-Acetyl-ADP-ribose + H+ (R10634, EC 2.3.1.286). Catalysed by NAD-dependent protein deacetylase/lipoamidase: JT31_04135.
NAD+ <=> NADP+. NADPH + NAD+ + H+ <=> NADP+ + NADH + H+ (R13176, EC 7.1.1.1). Catalysed by proton-translocating NAD(P)+ transhydrogenase subunit alpha: pntA (JT31_02955); proton-translocating NAD(P)+ transhydrogenase subunit beta: pntB (JT31_02950).
Nicotinamide D-ribonucleotide => Nicotinate D-ribonucleotide. Nicotinamide D-ribonucleotide + H2O <=> Nicotinate D-ribonucleotide + Ammonia (R02322, EC 3.5.1.42). Catalysed by nicotinamide-nucleotide amidase: JT31_16835.
Nicotinamide D-ribonucleotide => Nicotinamide-beta-riboside. Nicotinamide D-ribonucleotide + H2O <=> Nicotinamide-beta-riboside + Orthophosphate (R02323, EC 3.1.3.5). Catalysed by 5'-nucleotidase: JT31_06395; 5'/3'-nucleotidase: JT31_05895, surE; 5'-nucleotidase / UDP-sugar diphosphatase: ushA.
Nicotinamide-beta-riboside <=> Nicotinamide. Nicotinamide-beta-riboside + Orthophosphate <=> Nicotinamide + alpha-D-Ribose 1-phosphate (R02294, EC 2.4.2.1). Catalysed by purine-nucleoside phosphorylase: JT31_05460; purine-nucleoside phosphorylase: deoD.
Nicotinamide-beta-riboside => Nicotinamide D-ribonucleotide. ATP + Nicotinamide-beta-riboside <=> ADP + Nicotinamide D-ribonucleotide (R02324, EC 2.7.1.22). Catalysed by HTH-type transcriptional regulator, transcriptional repressor of NAD biosynthesis genes: JT31_09220.

[Modules complete in this genome]
NAD biosynthesis, aspartate => quinolinate => NAD (M00115)
